Organism: Ustilago trichophora. Proteins placed by automatic annotation (unreviewed entries).

Sub-pathway: (S)-allantoin from urate
Step 1 of 3: factor independent urate hydroxylase (EC 1.7.3.3). Genes: UTRI_00761_B (A0A5C3DQG6), UTRI_00761 (A0A5C3DS61)
  urate + O2 + H2O = 5-hydroxyisourate + H2O2 [RHEA:21368]

Pathway: urate degradation (purine metabolism) in Ustilago trichophora.
